A KEGG organism pathway
Organism: Clostridium cadaveris (Prokaryotes > Bacteria > Clostridia > Clostridium)
Derived from the reference map by orthology, which does not show that the pathway is active here.

Reactions
  (3S)-3-Hydroxyadipyl-CoA => 3-Oxoadipyl-CoA. (3S)-3-Hydroxyadipyl-CoA + NAD+ <=> 3-Oxoadipyl-CoA + NADH + H+ (R06941, EC 1.1.1.157). Catalysed by 3-hydroxybutyryl-CoA dehydrogenase: KQH81_14130.
  Phenylpyruvate <=> L-Phenylalanine. L-Phenylalanine + 2-Oxoglutarate <=> Phenylpyruvate + L-Glutamate (R00694, EC 2.6.1.1). Catalysed by aspartate aminotransferase: KQH81_08325.

The pathway described above: Phenylalanine metabolism - Clostridium cadaveris
KEGG pathway ccaa00360
Class: Metabolism > Amino acid metabolism
